Organism: Sorghum bicolor
Source: MapMan bin assignment (PLAZA 5.0)

Genes assigned to this bin (1):
- LOC8076597 (meiotic recombination protein SPO11-2)

MapMan bin: Cell cycle organisation > mitosis and meiosis > meiotic recombination > meiotic double strand break initiation > meiotic topoisomerase-VI complex > component a/SPO11
Identifier: 13.3.5.2.1.1
Parent bin: Cell cycle organisation > mitosis and meiosis > meiotic recombination > meiotic double strand break initiation > meiotic topoisomerase-VI complex
